Galactose metabolism in Acetobacter oeni

Class: Carbohydrate metabolism. Proteins placed by automatic annotation (unreviewed entries).

Member: UDP-glucose 4-epimerase (EC 5.1.3.2). Genes: galE (AOE01nite_32390, A0A511XPZ2)
  UDP-alpha-D-glucose = UDP-alpha-D-galactose [RHEA:22168]
